RNA Polymerase II Transcription Elongation

Organism: Plasmodium falciparum
Source: Reactome R-PFA-75955; GO: transcription elongation by RNA polymerase II (GO:0006368)

Inferred computationally, by protein orthology, from the curated human pathway; names of forms and residue numbers follow that pathway's proteins.

Part of: RNA Polymerase II Transcription
Contains the pathways:
- Formation of the Early Elongation Complex

References, PMID: 14550628, 11018013, 12676794

Participating genes (sub-pathways included) (24): PF13_0023, PF3D7_0110400, PF3D7_0205500, PF3D7_0215700, PF3D7_0303300, PF3D7_0318200, PF3D7_0415500, PF3D7_0512300, PF3D7_0610900, PF3D7_0708100, PF3D7_0923000, PF3D7_0934100, PF3D7_1012700, PF3D7_1027400, PF3D7_1030000, PF3D7_1037600, PF3D7_1213700, PF3D7_1244200, PF3D7_1314900, PF3D7_1342700, PF3D7_1353500, PF3D7_1364800, PF3D7_1441900, PF3D7_1463700